Organism: Arabidopsis thaliana
Source: MapMan bin assignment (Mercator4 X4, Ensembl Plants 39)

Genes assigned to this bin (1):
- AT5G41760 (Nucleotide-sugar transporter family protein)

MapMan bin: Solute transport > carrier-mediated transport > DMT superfamily > NST-TPT group > CSTLP nucleotide sugar transporter
Identifier: 24.2.1.1.7
Parent bin: Solute transport > carrier-mediated transport > DMT superfamily > NST-TPT group
